Organism: Arabis alpina. Proteins placed by automatic annotation (unreviewed entries).

Sub-pathway: GDP-L-fucose from GDP-alpha-D-mannose
Step 2 of 2: GDP-L-fucose synthase (EC 1.1.1.271). Genes: AALP_Aa2g168800 (A0A087HI09), AALP_Aa2g236200 (A0A087HJI7)
  GDP-beta-L-fucose + NADP(+) = GDP-4-dehydro-alpha-D-rhamnose + NADPH + H(+) [RHEA:18885]

Pathway: GDP-L-fucose biosynthesis via de novo pathway (nucleotide-sugar biosynthesis) in Arabis alpina.
